A KEGG organism pathway
Organism: Desulfovibrio legallii GTC18478
Genes are placed on KEGG's reference pathway by orthology. The organism may not use every step.
Only part of this genome's gene assignments is listed here.

## Reactions
* D-Fructose 6-phosphate => D-Fructose 1,6-bisphosphate. ATP + D-Fructose 6-phosphate <=> ADP + D-Fructose 1,6-bisphosphate (R00756, EC 2.7.1.11). Catalysed by 6-phosphofructokinase 1: GTC18478_18110.
* D-Glyceraldehyde 3-phosphate <=> 3-Phospho-D-glyceroyl phosphate. D-Glyceraldehyde 3-phosphate + Orthophosphate + NAD+ <=> 3-Phospho-D-glyceroyl phosphate + NADH + H+ (R01061, EC 1.2.1.12). Catalysed by glyceraldehyde 3-phosphate dehydrogenase (phosphorylating): gap_2 (GTC18478_11620).
* Phosphoenolpyruvate => Pyruvate. ATP + Pyruvate <=> ADP + Phosphoenolpyruvate (R00200, EC 2.7.1.40). Catalysed by pyruvate kinase: pyk (GTC18478_19600).
* D-Fructose 1,6-bisphosphate => D-Fructose 6-phosphate. D-Fructose 1,6-bisphosphate + H2O <=> D-Fructose 6-phosphate + Orthophosphate (R00762, EC 3.1.3.11). Catalysed by fructose-1,6-bisphosphatase II: glpX (GTC18478_14050).
* Acetate => Acetyl-CoA. ATP + Acetate + CoA <=> AMP + Diphosphate + Acetyl-CoA (R00235, EC 6.2.1.1). Catalysed by acetyl-CoA synthetase: acs (GTC18478_05150).
* D-Glucose 1-phosphate <=> alpha-D-Glucose 6-phosphate (R00959, EC 5.4.2.2). Catalysed by phosphoglucomutase: pgm (GTC18478_18870).

This pathway is Glycolysis / Gluconeogenesis - Desulfovibrio legallii GTC18478.
KEGG pathway dlg00010
Class: Metabolism > Carbohydrate metabolism

Glycolysis is the process of converting glucose into pyruvate and generating small amounts of ATP (energy) and NADH (reducing power). It is a central pathway that produces important precursor metabolites: six-carbon compounds of glucose-6P and fructose-6P and three-carbon compounds of glycerone-P, glyceraldehyde-3P, glycerate-3P, phosphoenolpyruvate, and pyruvate. Acetyl-CoA, another important precursor metabolite, is produced by oxidative decarboxylation of pyruvate. When the enzyme genes of this pathway are examined in completely sequenced genomes, the reaction steps of three-carbon compounds from glycerone-P to pyruvate form a conserved core module, which is found in almost all organisms and which sometimes contains operon structures in bacterial genomes. Gluconeogenesis is a synthesis pathway of glucose from noncarbohydrate precursors. It is essentially a reversal of glycolysis with minor variations of alternative paths.
